Metabolic network rhea_EMENI of Emericella nidulans (strain FGSC A4 / ATCC 38163 / CBS 112.46 / NRRL 194 / M139) (Aspergillus nidulans): one group of reactions.

- glutamine synthetase: ADP + H(+) + L-glutamine + phosphate <=> ATP + NH4(+) + L-glutamate [generic compartment 1]. Genes: glnA
- urea carboxylase: hydrogencarbonate + urea + ATP <=> urea-1-carboxylate + ADP + H(+) + phosphate [generic compartment 1]. Genes: AN0887
- N-(5-amino-5-carboxypentanoyl)-L-cysteinyl-D-valine synthase: 3 diphosphate + 3 AMP + N-[(5S)-5-amino-5-carboxypentanoyl]-L-cysteinyl-D-valine + 3 H(+) <=> L-valine + L-2-aminoadipate + 3 ATP + L-cysteine + H2O [generic compartment 1]. Genes: AN2621
- cyclopeptine synthase: (-)-cyclopeptine + S-adenosyl-L-homocysteine + 2 diphosphate + 2 AMP + 2 H(+) <=> S-adenosyl-L-methionine + 2 ATP + anthranilate + L-phenylalanine [generic compartment 1]. Genes: AN9226
- cyclopeptine synthase: S-adenosyl-L-homocysteine + 2 diphosphate + 2 AMP + (-)-4'-methoxycyclopeptine + 2 H(+) <=> S-adenosyl-L-methionine + 2 ATP + O-methyl-L-tyrosine + anthranilate [generic compartment 1]. Genes: AN9226
- glutaminyl-tRNA synthase (glutamine-hydrolyzing): L-glutamyl-tRNA(Gln) + ATP + L-glutamine + H2O <=> ADP + L-glutamate + L-Glutaminyl-tRNA(Gln) + phosphate [generic compartment 1]. Genes: AN9400 or AN2900
- GMP synthase (glutamine-hydrolyzing): GMP + diphosphate + AMP + 2 H(+) + L-glutamate <=> XMP + ATP + L-glutamine + H2O [generic compartment 1]. Genes: gua1
- adenylosuccinate synthase: IMP + GTP + L-aspartate + 2 H(+) <=> GDP + N6-(1,2-Dicarboxyethyl)-AMP + phosphate [generic compartment 1]. Genes: adB
- carbamoyl-phosphate synthase (glutamine-hydrolyzing): hydrogencarbonate + 2 ATP + L-glutamine + H2O <=> 2 ADP + carbamoyl phosphate + 2 H(+) + L-glutamate + phosphate [generic compartment 1]. Genes: AN2243 or AN0565
- carbamoyl-phosphate synthase (ammonia): hydrogencarbonate + 2 ATP + NH4(+) <=> 2 ADP + carbamoyl phosphate + 2 H(+) + phosphate [generic compartment 1]. Genes: AN0565
- dethiobiotin synthase: (4R,5S)-dethiobiotin + ADP + 3 H(+) + phosphate <=> (7R,8S)-7,8-diammoniononanoate + ATP + CO2 [generic compartment 1]. Genes: bioDA

Group: Ligases: forming carbon-nitrogen bonds (EC 6.3)
